Organism: Sorghum bicolor
Source: MapMan bin assignment (PLAZA 5.0)

Glucosylceramidase (4):
- LOC8155699 (non-lysosomal glucosylceramidase)
- LOC110437003 (non-lysosomal glucosylceramidase-like)
- LOC8064369 (non-lysosomal glucosylceramidase)
- LOC8057162 (non-lysosomal glucosylceramidase)

Ceramidase activities (5):
LOC8084853, LOC110431852, LOC8079525, LOC8062951, LOC110433797

Sphingosine kinase (2):
- LOC8054712 (sphingosine kinase 2)
- LOC8081750 (sphingosine kinase 1)

Sphingosine-1-phosphate lyase (1):
LOC8072381

MapMan bin: Lipid metabolism > lipid degradation > sphingolipid degradation
Identifier: 5.7.5
Parent bin: Lipid metabolism > lipid degradation
Child terms with annotated genes: Lipid metabolism > lipid degradation > sphingolipid degradation > glucosylceramidase (GCD) (4); Lipid metabolism > lipid degradation > sphingolipid degradation > ceramidase activities (5); Lipid metabolism > lipid degradation > sphingolipid degradation > sphingosine kinase (2); Lipid metabolism > lipid degradation > sphingolipid degradation > sphingosine-1-phosphate lyase (1)
